Gut microbiome atlas model msp_1277: Fatty Acid Degradation
Organism: unclassified Acidaminococcus (metagenomic species pangenome msp_1277)
3 reactions.
The model file names no subsystems; reactions are grouped by the subsystem or pathway that their identifiers have in BiGG, VMH, KEGG or MetaCyc, so a group may be only a fragment of its pathway.

- CoA + Acetoacetyl-CoA → 2 Acetyl-CoA in the cytosol. Acetyl-CoA:acetyl-CoA C-acetyltransferase (EC 2.3.1.16, 2.3.1.9), no gene assigned.
- (S)-3-Hydroxybutyryl-CoA ⇌ H2O + Crotonyl-CoA in the cytosol. (S)-3-Hydroxybutanoyl-CoA hydro-lyase (EC 4.2.1.17), no gene assigned.
- NADH + H+ + RCHO → NAD + 1-Alcohol in the cytosol. primary_alcohol:NAD+ oxidoreductase (EC 1.1.1.1, 1.1.1.71), no gene assigned.